Organism: Nocardioides psychrotolerans. Proteins placed by automatic annotation (unreviewed entries).

Sub-pathway: 2-hydroxy-3-oxobutyl phosphate from D-ribulose 5-phosphate
Step 1 of 1: 3,4-dihydroxy-2-butanone-4-phosphate synthase (EC 4.1.99.12); GTP cyclohydrolase II (EC 3.5.4.25). Genes: ribBA (SAMN05216561_112119, A0A1I3KR35)
  D-ribulose 5-phosphate = (2S)-2-hydroxy-3-oxobutyl phosphate + formate + H(+) [RHEA:18457]
  GTP + 4 H2O = 2,5-diamino-6-hydroxy-4-(5-phosphoribosylamino)-pyrimidine + formate + 2 phosphate + 3 H(+) [RHEA:23704]

Sub-pathway: 5-amino-6-(D-ribitylamino)uracil from GTP
Step 2 of 4: diaminohydroxyphosphoribosylaminopyrimidine deaminase (EC 3.5.4.26); 5-amino-6-(5-phosphoribosylamino)uracil reductase (EC 1.1.1.193). Genes: SAMN05216561_112117 (A0A1I3KQP3)
  2,5-diamino-6-hydroxy-4-(5-phosphoribosylamino)-pyrimidine + H2O + H(+) = 5-amino-6-(5-phospho-D-ribosylamino)uracil + NH4(+) [RHEA:21868]
  5-amino-6-(5-phospho-D-ribitylamino)uracil + NADP(+) = 5-amino-6-(5-phospho-D-ribosylamino)uracil + NADPH + H(+) [RHEA:17845]

Sub-pathway: riboflavin from 2-hydroxy-3-oxobutyl phosphate and 5-amino-6-(D-ribitylamino)uracil
Step 1 of 2: 6,7-dimethyl-8-ribityllumazine synthase (EC 2.5.1.78). Genes: ribH (SAMN05216561_112120, A0A1I3KRA5)
  (2S)-2-hydroxy-3-oxobutyl phosphate + 5-amino-6-(D-ribitylamino)uracil = 6,7-dimethyl-8-(1-D-ribityl)lumazine + phosphate + 2 H2O + H(+) [RHEA:26152]

Pathway: riboflavin biosynthesis (cofactor biosynthesis) in Nocardioides psychrotolerans.
